Pathway: Secondary bile acid biosynthesis - Micromonospora sp. HM134
KEGG pathway mich00121
Organism: Micromonospora sp. HM134 (Prokaryotes > Bacteria > Actinomycetota > Micromonospora)
Genes are placed on KEGG's reference pathway by orthology. The organism may not use every step.
Class: Metabolism > Lipid metabolism

The secondary bile acids are derived from the primary bile acids by the enzymatic action of intestinal bacteria through the process of deconjugation and dehydroxylation. The secondary bile acids in humans include deoxycholic acid and lithocholic acid, formed from the 7alpha-dehydroxylation of cholic acid and chenodeoxycholic acid, respectively.

## Genes
* FJK98_11545: AMP-binding protein [K15868; EC 6.2.1.7]
